Organism: Companilactobacillus versmoldensis DSM 14857 = KCTC 3814. Proteins placed by automatic annotation (unreviewed entries).

Sub-pathway: 2-amino-4-hydroxy-6-hydroxymethyl-7,8-dihydropteridine diphosphate from 7,8-dihydroneopterin triphosphate
Step 3 of 4: dihydroneopterin aldolase (EC 4.1.2.25). Genes: FC27_GL002256 (A0A0R1SKA2)
  7,8-dihydroneopterin = 6-hydroxymethyl-7,8-dihydropterin + glycolaldehyde [RHEA:10540]
Step 4 of 4: 2-amino-4-hydroxy-6-hydroxymethyldihydropteridine diphosphokinase (EC 2.7.6.3). Genes: FC27_GL002257 (A0A0R1SLF9)
  6-hydroxymethyl-7,8-dihydropterin + ATP = (7,8-dihydropterin-6-yl)methyl diphosphate + AMP + H(+) [RHEA:11412]

Sub-pathway: 7,8-dihydrofolate from 2-amino-4-hydroxy-6-hydroxymethyl-7,8-dihydropteridine diphosphate and 4-aminobenzoate
Step 1 of 2: dihydropteroate synthase (EC 2.5.1.15). Genes: FC27_GL002262 (A0A0R1SLR9)
  (7,8-dihydropterin-6-yl)methyl diphosphate + 4-aminobenzoate = 7,8-dihydropteroate + diphosphate [RHEA:19949]

Sub-pathway: 5,6,7,8-tetrahydrofolate from 7,8-dihydrofolate
Step 1 of 1: dihydrofolate reductase (EC 1.5.1.3). Genes: FC27_GL000740 (A0A0R1SFI7)
  (6S)-5,6,7,8-tetrahydrofolate + NADP(+) = 7,8-dihydrofolate + NADPH + H(+) [RHEA:15009]

Pathway: tetrahydrofolate biosynthesis (cofactor biosynthesis) in Companilactobacillus versmoldensis DSM 14857 = KCTC 3814.
